One subsystem of Path2Models BMID000000141541, a genome-scale metabolic model of Drosophila willistoni: 38 reactions and 52 genes.
The model assigns no subsystems; reactions are grouped by the KEGG pathway of their KEGG reaction, so a group may be only a fragment of its pathway. Arrows are two-way because the pipeline did not curate directions.

reaction | equation | compartment | EC | gene rule | PMID
CDP-diacylglycerol:myo-inositol 3-phosphatidyltransferase | H(+) + CMP + a 1-phosphatidyl-1D-myo-inositol <-> myo-inositol + a CDP-diacylglycerol | intracellular | 2.7.8.11 | Pis [Dwil_GK15994] | -
CTP:phosphatidate cytidyltransferase | H(+) + diphosphate(3-) + a CDP-diacylglycerol <-> H(+) + a 1,2-diacylglycerol-3-phosphate + CTP(3-) | intracellular | 2.7.7.41 | Cds [Dwil_GK20000] | -
1,2-diacyl-sn-glycerol 3-phosphate phosphohydrolase | 1,2-diacyl-sn-glycerol + phosphate <-> a 1,2-diacylglycerol-3-phosphate + H2O | intracellular | 3.1.3.4, 3.1.3.81 | LOC6639263 [Dwil_GK16759] or LOC6639262 [Dwil_GK16760] or LOC6639261 [Dwil_GK16761] or LOC6639173 [Dwil_GK16762] or LOC6639264 [Dwil_GK17452] or LOC6640499 [Dwil_GK21557] or LOC6640500 [Dwil_GK21745] or Lpin [Dwil_GK23042] or LOC6647640 [Dwil_GK11488] or LOC6648030 [Dwil_GK12027] or Dwil_GK16220 or Dgkepsilon [Dwil_GK17833] or Dgk [Dwil_GK21353] | -
acyl-CoA:1-acyl-sn-glycerol-3-phosphate 2-O-acyltransferase | a 1,2-diacylglycerol-3-phosphate + CoA <-> 1-acyl-sn-glycerol 3-phosphate + acyl-CoA | intracellular | 2.3.1.51 | Agpat1 [Dwil_GK16209] or Agpat3 [Dwil_GK20785] or Agpat4 [Dwil_GK20796] | -
acyl-CoA:sn-glycerol-3-phosphate 1-O-acyltransferase | CoA + 1-acyl-sn-glycerol 3-phosphate <-> acyl-CoA + sn-glycerol 3-phosphate(2-) | intracellular | 2.3.1.15 | mino [Dwil_GK12826] or Gpat4 [Dwil_GK21924] | -
Acyl-CoA:glycerone-phosphate O-acyltransferase | CoA + 1-acylglycerone 3-phosphate <-> acyl-CoA + glycerone phosphate | intracellular | 2.3.1.42 | Dhap-at [Dwil_GK13976] | -
Acyl-CoA:1-acyl-sn-glycero-3-phosphocholine O-acyltransferase | a 1,2-diacyl-sn-glycero-3-phosphocholine + CoA <-> acyl-CoA + 1-acylglycerophosphocholine | intracellular | 2.3.1.23, 2.3.1.51 | LPCAT [Dwil_GK10139] or nes [Dwil_GK19695] | -
Phosphatidylcholine 2-acylhydrolase | H(+) + fatty acid anion + 1-acylglycerophosphocholine <-> H(+) + a 1,2-diacyl-sn-glycero-3-phosphocholine + H2O | intracellular | 3.1.1.4 | iPLA2-VIA [Dwil_GK11034] or GXIVsPLA2 [Dwil_GK16013] or GIIIspla2 [Dwil_GK19962] or sPLA2 [Dwil_GK21320] or LOC6649791 [Dwil_GK22672] | -
R07377 | 3-sn-phosphatidyl-L-serine + choline <-> a 1,2-diacyl-sn-glycero-3-phosphocholine + L-serine | intracellular | 2.7.8.- | l(3)77CDf [Dwil_GK10791] | -
Phosphatidylcholine phosphatidohydrolase | H(+) + a 1,2-diacylglycerol-3-phosphate + choline <-> a 1,2-diacyl-sn-glycero-3-phosphocholine + H2O | intracellular | 3.1.4.4 | Pld [Dwil_GK19499] or Pld3 [Dwil_GK21113] | -
L-1-phosphatidylethanolamine:L-serine phosphatidyltransferase | ethanolamine + 3-sn-phosphatidyl-L-serine <-> sn-glycero-3-phosphoethanolamine zwitterion + L-serine | intracellular | 2.7.8.29 | Pisd [Dwil_GK11150] | -
Phosphatidylethanolamine phosphatidohydrolase | H2O + sn-glycero-3-phosphoethanolamine zwitterion <-> a 1,2-diacylglycerol-3-phosphate + ethanolamine | intracellular | 3.1.4.4 | Pld [Dwil_GK19499] or Pld3 [Dwil_GK21113] | -
ATP:1,2-diacylglycerol 3-phosphotransferase | H(+) + a 1,2-diacylglycerol-3-phosphate + ADP <-> ATP + 1,2-diacyl-sn-glycerol | intracellular | 2.7.1.107 | LOC6647640 [Dwil_GK11488] or LOC6648030 [Dwil_GK12027] or Dwil_GK16220 or Dgkepsilon [Dwil_GK17833] or Dgk [Dwil_GK21353] or LOC6639263 [Dwil_GK16759] or LOC6639262 [Dwil_GK16760] or LOC6639261 [Dwil_GK16761] or LOC6639173 [Dwil_GK16762] or LOC6639264 [Dwil_GK17452] or LOC6640499 [Dwil_GK21557] or LOC6640500 [Dwil_GK21745] or Lpin [Dwil_GK23042] | -
CDPethanolamine:1,2-diacylglycerol ethanolaminephosphotransferase | H(+) + CMP + sn-glycero-3-phosphoethanolamine zwitterion <-> CDP-ethanolamine(1-) + 1,2-diacyl-sn-glycerol | intracellular | 2.7.8.1 | LOC6642306 [Dwil_GK15304] or LOC6644032 [Dwil_GK24378] | -
CTP:1,2-diacyl-sn-glycerol 3-phosphotransferase | H(+) + a 1,2-diacylglycerol-3-phosphate + CDP <-> 1,2-diacyl-sn-glycerol + CTP(3-) | intracellular | 2.7.1.174 | LOC6647640 [Dwil_GK11488] or LOC6648030 [Dwil_GK12027] or Dwil_GK16220 or LOC6639263 [Dwil_GK16759] or LOC6639262 [Dwil_GK16760] or LOC6639261 [Dwil_GK16761] or LOC6639173 [Dwil_GK16762] or LOC6639264 [Dwil_GK17452] or Dgkepsilon [Dwil_GK17833] or Dgk [Dwil_GK21353] or LOC6640499 [Dwil_GK21557] or LOC6640500 [Dwil_GK21745] or Lpin [Dwil_GK23042] | -
CTP:choline-phosphate cytidylyltransferase | H(+) + choline phosphate + CTP(3-) <-> H(+) + diphosphate(3-) + CDP-choline(1-) | intracellular | 2.7.7.15 | Pcyt2 [Dwil_GK12565] | -
CTP:ethanolamine-phosphate cytidylyltransferase | H(+) + diphosphate(3-) + CDP-ethanolamine(1-) <-> H(+) + phosphoethanolamine + CTP(3-) | intracellular | 2.7.7.14 | Pect [Dwil_GK14544] | -
ATP:ethanolamine O-phosphotransferase | H(+) + phosphoethanolamine + ADP <-> ethanolamine + ATP | intracellular | 2.7.1.82 | LOC6644452 [Dwil_GK24872] or eas [Dwil_GK25716] | -
Phosphatidylethanolamine 2-acylhydrolase | H2O + sn-glycero-3-phosphoethanolamine zwitterion <-> H(+) + fatty acid anion + 1-acyl-sn-glycero-3-phosphoethanolamine | intracellular | 3.1.1.4 | iPLA2-VIA [Dwil_GK11034] or GXIVsPLA2 [Dwil_GK16013] or GIIIspla2 [Dwil_GK19962] or sPLA2 [Dwil_GK21320] or LOC6649791 [Dwil_GK22672] | -
1-Acyl-sn-glycero-3-phosphoethanolamine aldehydohydrolase | H2O + 1-acyl-sn-glycero-3-phosphoethanolamine <-> H(+) + sn-glycero-3-phosphoethanolamine zwitterion + fatty acid anion | intracellular | 3.1.1.5 | sws [Dwil_GK16217] | -
L-2-Lysophosphatidylethanolamine aldehydohydrolase | H2O + 2-acyl-sn-glycero-3-phosphoethanolamine <-> sn-glycero-3-phosphoethanolamine zwitterion + fatty acid anion | intracellular | 3.1.1.5 | sws [Dwil_GK16217] or Apt1 [Dwil_GK17177] | -
R02744 | H2O + 2-acylglycerophosphocholine <-> H(+) + L-alpha-glycerophosphocholine + fatty acid anion | intracellular | 3.1.1.5 | sws [Dwil_GK16217] or Apt1 [Dwil_GK17177] | -
1-Acyl-sn-glycero-3-phosphocholine acylhydrolase | H2O + 1-acylglycerophosphocholine <-> L-alpha-glycerophosphocholine + fatty acid anion | intracellular | 3.1.1.4, 3.1.1.5 | sws [Dwil_GK16217] or LOC6643595 [Dwil_GK18118] | -
Acyl-CoA:1-acyl-sn-glycero-3-phosphoethanolamine O-acyltransferase | CoA + sn-glycero-3-phosphoethanolamine zwitterion <-> acyl-CoA + 1-acyl-sn-glycero-3-phosphoethanolamine | intracellular | 2.3.1.23, 2.3.1.51 | nes [Dwil_GK19695] | -
acyl-CoA:1-acyl-sn-glycero-3-phosphoinositol O-acyltransferase | CoA + a 1-phosphatidyl-1D-myo-inositol <-> acyl-CoA + 1-acylglycerophosphoinositol | intracellular | 2.3.1.-, 2.3.1.51 | frj [Dwil_GK18722] or Agpat3 [Dwil_GK20785] or Agpat4 [Dwil_GK20796] | -
R09037 | CoA + a cardiolipin <-> a monolysocardiolipin + acyl-CoA | intracellular | 2.3.1.- | Taz [Dwil_GK21686] | -
acyl-CoA:1-acyl-sn-glycero-3-phosphoglycerol O-acyltransferase | CoA + sn-glycerol 3-phosphate(2-) <-> acyl-CoA + 1-acyl-sn-glycero-3-phosphoglycerol | intracellular | 2.3.1.-, 2.3.1.51 | LPCAT [Dwil_GK10139] | -
acyl-CoA:1-acyl-sn-glycero-3-phosphoserine O-acyltransferase | CoA + 3-sn-phosphatidyl-L-serine <-> 1-acyl-sn-glycero-3-phosphoserine + acyl-CoA | intracellular | 2.3.1.-, 2.3.1.51 | nes [Dwil_GK19695] | -
Phsophatidyl-L-serine carboxy-lyase | H(+) + 3-sn-phosphatidyl-L-serine <-> CO(2) + sn-glycero-3-phosphoethanolamine zwitterion | intracellular | 4.1.1.65 | Pisd [Dwil_GK11150] | -
sn-Glycerol-3-phosphate:NAD+ 2-oxidoreductase | H(+) + NADH(2-) + glycerone phosphate <-> sn-glycerol 3-phosphate(2-) + NAD(+) | intracellular | 1.1.1.261, 1.1.1.8, 1.1.1.94 | Gpdh1 [Dwil_GK14706] or Gpdh2 [Dwil_GK19593] | -
sn-Glycerol-3-phosphate:(acceptor) 2-oxidoreductase | H(+) + sn-glycerol 3-phosphate(2-) + FAD <-> H(+) + FADH2 + glycerone phosphate | intracellular | 1.1.5.3, 1.1.99.5 | Gpo2 [Dwil_GK10696] or Gpo1 [Dwil_GK20797] or Gpo3 [Dwil_GK24507] | -
CDP-diacylglycerol:sn-glycerol-3-phosphate 3-phosphatidyltransferase | H(+) + CMP + 3-(3-sn-phosphatidyl)-sn-glycerol 1-phosphate <-> a CDP-diacylglycerol + sn-glycerol 3-phosphate(2-) | intracellular | 2.7.8.5 | PGS1 [Dwil_GK22604] | -
CDP-diacylglycerol:phosphatidylglycerol 3-phosphatidyltransferase | H(+) + CMP + a cardiolipin <-> a CDP-diacylglycerol + sn-glycerol 3-phosphate(2-) | intracellular | 2.7.8.-, 2.7.8.5 | CLS [Dwil_GK14391] | -
R07390 | alditol + a cardiolipin <-> 2 sn-glycerol 3-phosphate(2-) | intracellular | 2.7.8.- | CLS [Dwil_GK14391] | -
ATP:choline phosphotransferase | H(+) + choline phosphate + ADP <-> ATP + choline | intracellular | 2.7.1.32 | LOC6644452 [Dwil_GK24872] | -
Acetylcholine aectylhydrolase | H2O + acetylcholine <-> H(+) + acetate + choline | intracellular | 3.1.1.7, 3.1.1.8 | LOC6649686 [Dwil_GK22772] | -
Acetyl-CoA:choline O-acetyltransferase | CoA + acetylcholine <-> acetyl-CoA(4-) + choline | intracellular | 2.3.1.6 | Dwil_GK13739 | -
Phosphocholine phosphohydrolase | H2O + choline phosphate <-> phosphate + choline | intracellular | 2.7.7.15, 3.1.3.75 | LOC6644452 [Dwil_GK24872] | -

Subsystem: Glycerophospholipid metabolism